DNA replication in Streptomyces netropsis

Class: Genetic information processing. Proteins placed by automatic annotation (unreviewed entries).

Member: ribonucleoside-diphosphate reductase (EC 1.17.4.1). Genes: FHS38_001920 (A0A7W7PCP5), FHS38_001919 (A0A7W7PEQ1)
  a 2'-deoxyribonucleoside 5'-diphosphate + [thioredoxin]-disulfide + H2O = a ribonucleoside 5'-diphosphate + [thioredoxin]-dithiol [RHEA:23252]
